N(7)-methylguanine-tRNA biosynthesis in Paucilactobacillus nenjiangensis

Class: tRNA modification. Proteins placed by automatic annotation (unreviewed entries).

Member: tRNA (guanine(46)-N(7))-methyltransferase (EC 2.1.1.33). Genes: trmB (F0161_05010, A0A5P1X1K4)
  guanosine(46) in tRNA + S-adenosyl-L-methionine = N(7)-methylguanosine(46) in tRNA + S-adenosyl-L-homocysteine [RHEA:42708]
